Hydrogen sulfide biosynthesis in Allosphingosinicella indica

Class: Sulfur metabolism. Proteins placed by automatic annotation (unreviewed entries).

Sub-pathway: sulfite from sulfate
Step 1 of 3: sulfate adenylyltransferase (EC 2.7.7.4). Genes: cysD (SAMN06295910_0595, A0A1X7G149)
  sulfate + ATP + H(+) = adenosine 5'-phosphosulfate + diphosphate [RHEA:18133]
Step 1 of 3: sulfate adenylyltransferase (EC 2.7.7.4); adenylyl-sulfate kinase (EC 2.7.1.25). Genes: cysC (SAMN06295910_2678, A0A1X7H1V3)
  sulfate + ATP + H(+) = adenosine 5'-phosphosulfate + diphosphate [RHEA:18133]
  adenosine 5'-phosphosulfate + ATP = 3'-phosphoadenylyl sulfate + ADP + H(+) [RHEA:24152]
